One subsystem of EMBL GEMs Paracoccus alcaliphilus DSM 8512, a genome-scale metabolic model of Paracoccus alcaliphilus DSM 8512: 9 reactions and 10 genes.
The model file names no subsystems; reactions are grouped by the subsystem or pathway that their identifiers have in BiGG, VMH, KEGG or MetaCyc, so a group may be only a fragment of its pathway.

1. Acetate kinase, EC 2.7.2.15
   Acetate + ATP <=> Acetyl phosphate + ADP  (cytosol)
   Genes: WP_090610793.1

2. Phosphotransacetylase, EC 2.3.1.8
   Acetyl-CoA + Phosphate <=> Acetyl phosphate + CoA  (cytosol)
   Genes: WP_090610909.1

3. Acetyl-CoA synthetase, EC 6.2.1.1
   Acetate + ATP + CoA => Acetyl-CoA + AMP + Diphosphate  (cytosol)
   Genes: WP_090618169.1

4. Aldose reductase (acetol)
   Acetol + H+ + NADPH => (S)-Propane-1,2-diol + NADP+  (cytosol)

5. D-Lactaldehyde NAD+ oxidoreductase (glutathione-formylating)
   Reduced glutathione + D-Lactaldehyde + NAD+ <=> H+ + (R)-S-Lactoylglutathione + NADH  (cytosol)
   Genes: WP_090611172.1 or WP_090617692.1

6. Oxaloacetate decarboxylase, EC 4.1.1.3
   H+ + Oxaloacetate => CO2 + Pyruvate  (cytosol)
   Genes: WP_090615599.1

7. Pyruvate flavodoxin oxidoreductase, EC 1.2.7.-, 1.2.7.1
   CoA + H+ + Pyruvate + Flavodoxin (oxidized) - obsolete => Acetyl-CoA + CO2 + Flavodoxin (reduced) - obsolete  (cytosol)
   Genes: WP_090611267.1 and WP_090613071.1

8. Alcohol dehydrogenase  reverse rxn  acetaldehyde   ethanol, EC 1.1.1.71
   Acetaldehyde + H+ + NADH => Ethanol + NAD+  (cytosol)
   Genes: WP_090610490.1 or WP_090612841.1

9. Alcohol dehydrogenase (ethanol), EC 1.1.1.71
   Ethanol + NAD+ <=> Acetaldehyde + H+ + NADH  (cytosol)
   Genes: WP_090610490.1 or WP_090611172.1 or WP_090612841.1

Subsystem: Pyruvate metabolism